Pathway: Hepatitis B - Propithecus coquereli (Coquerel's sifaka)
KEGG pathway pcoq05161
Organism: Propithecus coquereli (Coquerel's sifaka) (Eukaryotes > Animals > Mammals > Primates)
Derived from the reference map by orthology, which does not show that the pathway is active here.
Class: Human Diseases > Infectious disease: viral

[Interactions and regulation (reference wiring, genes placed by orthology)]
  TGFB1/TGFB2/TGFB3 activates the complex of TGFBR1 + TGFBR2.
  TGFBR1 activates SMAD3 by phosphorylation.
  SMAD3 changes state to SMAD3.
  SMAD3 induces expression of CDKN1A.
  MAPK10/MAPK9/105815999 [JNK] activates SMAD3 by phosphorylation.
  SMAD3 induces expression of MYC.
  EGR2/EGR3 induces expression of FASLG.
  EGR2/EGR3 binds EP300/CREBBP.
  NFKB1 inhibits NFKB1/RELA.
  NFKB1/RELA induces expression of MMP9 and BCL2.
  NFKB1/RELA dissociates from NFKBIA.
  FASLG activates FAS.
  FAS activates FADD.
  FADD activates the complex of CASP8 + CASP10.
  The complex of CASP8 + CASP10 activates BID and CASP3.
  PIK3CA group (PIK3CA, PIK3CD, PIK3CB, PIK3R3, PIK3R2, PIK3R1) indirectly activates AKT3/AKT1/AKT2 by phosphorylation.
  AKT3/AKT1/AKT2 activates CHUK/IKBKB/IKBKG by phosphorylation.
  AKT3/AKT1/AKT2 inhibits BAD by phosphorylation.
  CHUK/IKBKB/IKBKG activates NFKBIA.
  TP53 induces expression of BAX, FAS and CDKN1A.
  CDKN1A inhibits the complex of CCNE2/CCNE1 + CDK2 and the complex of CDK2 + CCNA1/CCNA2.
  The complex of CCNE2/CCNE1 + CDK2 activates RB1.
  RB1 dissociates from E2F1/E2F2/E2F3.
  BCL2 inhibits BAX.
  APAF1 activates CASP9.
  APAF1 binds 105807375 [CYC] group (105807375 [CYC], 105810555 [CYC], 105812509 [CYC], 105815609 [CYC]).
  CASP9 activates CASP3.
  BIRC5 inhibits CASP9 and CASP3.
  ATP6AP1 binds PRKCA/PRKCB/PRKCG.
  CCNE2/CCNE1 dissociates from RB1.
  JAK1/JAK3/TYK2 activates STAT1 group (STAT1, STAT2, STAT4, STAT6, 105820251 [STAT5A], 105820211 [STAT5B]) and STAT3 by phosphorylation.
  MAPK10/MAPK9/105815999 [JNK] activates JUN and SMAD4.
  NFATC1 group (NFATC1, NFATC2, NFATC3, NFATC4) induces expression of TNF.
  Calcium cation activates PTK2B.
  PTK2B activates SRC.
  SRC activates GRB2.
  GRB2 activates SOS1/SOS2.
  SOS1/SOS2 activates HRAS/KRAS/NRAS.
  HRAS/KRAS/NRAS activates ARAF/BRAF/RAF1 and MAP3K1.
  ARAF/BRAF/RAF1 activates MAP2K1/MAP2K2 by phosphorylation.
  MAP2K1/MAP2K2 activates MAPK1/MAPK3 by phosphorylation.
  MAPK1/MAPK3 indirectly activates CREB1 group (CREB1, CREB3L2, CREB3L1, CREB3L3, CREB3, CREB3L4, ATF2, ATF4, ATF6B, 105807372 [CREB5]) by phosphorylation.
  PRKCA/PRKCB/PRKCG activates ARAF/BRAF/RAF1.
  NFKBIA dissociates from NFKB1/RELA.
  The complex of CREB1 group + ATF2 induces expression of CXCL8 and PCNA.
  JUN/FOS induces expression of MMP9.
  TLR2 activates the complex of MYD88 + TIRAP.
  The complex of MYD88 + TIRAP activates the complex of IRAK1 + IRAK4.
  The complex of IRAK1 + IRAK4 activates TIRAP.
  NFKB1/RELA induces expression of TNF and IL6.
  IRAK4 activates TLR4 and TRAF6.
  TLR4 activates TICAM2.
  TICAM2 activates TICAM1.
  TICAM1 activates TRAF3.
  TRAF3 activates TBK1.
  TRAF6 activates TAB1.
  TLR3 activates TICAM1.
  MAP3K7 activates CHUK/IKBKB/IKBKG, MAP2K1/MAP2K2, MAP2K3/MAP2K6 and MAP2K4/MAP2K7 by phosphorylation.
  CHUK/IKBKB/IKBKG phosphorylates NFKBIA.
  MAP2K3/MAP2K6 activates MAPK14 group (MAPK14, MAPK13, MAPK12, MAPK11) by phosphorylation.
  MAPK14 group activates MAPK10 group (MAPK10, MAPK9, JUN, 105815999 [JNK]).
  MAP2K1/MAP2K2 activates MAPK14 group and MAPK10/MAPK9/105815999 [JNK] by phosphorylation.
  MAPK10/MAPK9/105815999 [JNK] activates SRC.
  MAPK10/MAPK9/105815999 [JNK] activates MAPK10 group by phosphorylation.
  105827001 [IFNA] activates IFNAR1.
  IFNAR1 indirectly activates the complex of STAT1 + STAT2 by phosphorylation.
  The complex of STAT1 + STAT2 induces expression of MYD88.
  RIGI activates MAVS.
  MAVS activates TRAF3.
  IFIH1 activates MAVS.
  The complex of TBK1 + 105821217 [IKBKE] activates IRF3/IRF7 by phosphorylation.
  IRF3/IRF7 induces expression of 105827001 [IFNA] and IFNB1.

[Genes]
  PIK3CA (105806240): LOW QUALITY PROTEIN: phosphatidylinositol 4,5-bisphosphate 3-kinase catalytic subunit alpha isoform [K00922; EC 2.7.1.153]
  PIK3CD (105824997): phosphatidylinositol 4,5-bisphosphate 3-kinase catalytic subunit delta isoform [K00922; EC 2.7.1.153]
  PIK3CB (105826540): phosphatidylinositol 4,5-bisphosphate 3-kinase catalytic subunit beta isoform [K00922; EC 2.7.1.153]
  MMP9 (105807166): matrix metalloproteinase-9 [K01403; EC 3.4.24.35]
  APAF1 (105826075): apoptotic protease-activating factor 1 [K02084]
  BAD (105827296): bcl2-associated agonist of cell death [K02158]
  BAX (105809316): apoptosis regulator BAX [K02159]
  BCL2 (105811149): apoptosis regulator Bcl-2 [K02161]
  CASP3 (105810111): caspase-3 [K02187; EC 3.4.22.56]
  CDK2 (105817322): cyclin-dependent kinase 2 isoform X1 [K02206; EC 2.7.11.22]
  FADD (105827473): FAS-associated death domain protein [K02373]
  NFKB1 (105819191): nuclear factor NF-kappa-B p105 subunit isoform X1 [K02580]
  PIK3R3 (105814042): phosphatidylinositol 3-kinase regulatory subunit gamma [K02649]
  PIK3R2 (105818191): phosphatidylinositol 3-kinase regulatory subunit beta [K02649]
  PIK3R1 (105826612): phosphatidylinositol 3-kinase regulatory subunit alpha isoform X1 [K02649]
  PRKCA (105820421): protein kinase C alpha type [K02677; EC 2.7.11.13]
  HRAS (105816561): GTPase HRas isoform X1 [K02833]
  SOS1 (105818006): son of sevenless homolog 1 [K03099]
  SOS2 (105825853): son of sevenless homolog 2 [K03099]
  TNF (105817905): tumor necrosis factor isoform X1 [K03156]
  TRAF3 (105812625): TNF receptor-associated factor 3 [K03174]
  TRAF6 (105814571): LOW QUALITY PROTEIN: TNF receptor-associated factor 6 [K03175; EC 2.3.2.27]
  ATP6AP1 (105824521): V-type proton ATPase subunit S1 [K03662]
  GRB2 (105824793): growth factor receptor-bound protein 2 [K04364]
  BRAF (105814677): serine/threonine-protein kinase B-raf [K04365; EC 2.7.11.1]
  RAF1 (105819002): RAF proto-oncogene serine/threonine-protein kinase isoform X1 [K04366; EC 2.7.11.1]
  MAP2K1 (105810783): dual specificity mitogen-activated protein kinase kinase 1 [K04368; EC 2.7.12.2]
  MAP2K2 (105811965): dual specificity mitogen-activated protein kinase kinase 2 [K04369; EC 2.7.12.2]
  MAPK1 (105810199): mitogen-activated protein kinase 1 [K04371; EC 2.7.11.24]
  MAPK3 (105823104): mitogen-activated protein kinase 3 [K04371; EC 2.7.11.24]
  ATF4 (105805232): cyclic AMP-dependent transcription factor ATF-4 [K04374]
  ELK1 (105816821): ETS domain-containing protein Elk-1 isoform X1 [K04375]
  MYC (105811323): myc proto-oncogene protein [K04377]
  FOS (105819831): proto-oncogene c-Fos [K04379]
  TGFBR2 (105810553): TGF-beta receptor type-2 isoform X1 [K04388; EC 2.7.11.30]
  FASLG (105821114): tumor necrosis factor ligand superfamily member 6 isoform X1 [K04389]
  FAS (105822691): tumor necrosis factor receptor superfamily member 6 [K04390]
  CASP8 (105819477): caspase-8 [K04398; EC 3.4.22.61]
  CASP9 (105825008): caspase-9 [K04399; EC 3.4.22.62]
  CASP10 (105819115): caspase-10 [K04400; EC 3.4.22.63]
  TAB1 (105805175): TGF-beta-activated kinase 1 and MAP3K7-binding protein 1 isoform X1 [K04403]
  TAB2 (105819344): TGF-beta-activated kinase 1 and MAP3K7-binding protein 2 [K04404]
  MAP3K1 (105819135): mitogen-activated protein kinase kinase kinase 1 [K04416; EC 2.7.11.25]
  MAP3K7 (105805315): mitogen-activated protein kinase kinase kinase 7 [K04427; EC 2.7.11.25]
  MAP2K4 (105818077): dual specificity mitogen-activated protein kinase kinase 4 isoform X1 [K04430; EC 2.7.12.2]
  MAP2K7 (105807933): dual specificity mitogen-activated protein kinase kinase 7 isoform X1 [K04431; EC 2.7.12.2]
  MAP2K3 (105816099): dual specificity mitogen-activated protein kinase kinase 3 [K04432; EC 2.7.12.2]
  MAP2K6 (105824710): dual specificity mitogen-activated protein kinase kinase 6 [K04433; EC 2.7.12.2]
  MAPK10 (105812700): mitogen-activated protein kinase 10 isoform X1 [K04440; EC 2.7.11.24]
  105815999: mitogen-activated protein kinase 8 [K04440; EC 2.7.11.24]
  MAPK9 (105823643): mitogen-activated protein kinase 9 isoform X1 [K04440; EC 2.7.11.24]
  MAPK14 (105812191): mitogen-activated protein kinase 14 [K04441; EC 2.7.11.24]
  MAPK13 (105812227): mitogen-activated protein kinase 13 [K04441; EC 2.7.11.24]
  MAPK12 (105813949): mitogen-activated protein kinase 12 [K04441; EC 2.7.11.24]
  MAPK11 (105813961): mitogen-activated protein kinase 11 isoform X1 [K04441; EC 2.7.11.24]
  NFATC1 (105821171): nuclear factor of activated T-cells, cytoplasmic 1 isoform X1 [K04446]
  JUN (105806347): transcription factor AP-1 [K04448]
  ATF2 (105815570): cyclic AMP-dependent transcription factor ATF-2 isoform X1 [K04450]
  TP53 (105819395): cellular tumor antigen p53 [K04451]
  AKT3 (105810397): RAC-gamma serine/threonine-protein kinase isoform X1 [K04456; EC 2.7.11.1]
  AKT1 (105812606): RAC-alpha serine/threonine-protein kinase [K04456; EC 2.7.11.1]
  AKT2 (105820591): RAC-beta serine/threonine-protein kinase [K04456; EC 2.7.11.1]
  CHUK (105824261): inhibitor of nuclear factor kappa-B kinase subunit alpha [K04467; EC 2.7.11.10]
  EP300 (105805288): histone acetyltransferase p300 [K04498; EC 2.3.1.48]
  CREBBP (105813122): CREB-binding protein isoform X1 [K04498; EC 2.3.1.48]
  SMAD4 (105816381): mothers against decapentaplegic homolog 4 [K04501]
  TGFBR1 (105805373): TGF-beta receptor type-1 [K04674; EC 2.7.11.30]
  STAT3 (105820249): signal transducer and activator of transcription 3 isoform X1 [K04692]
  BID (105815816): BH3-interacting domain death agonist [K04726]
  MYD88 (105805211): myeloid differentiation primary response protein MyD88 [K04729]
  IRAK1 (105824543): interleukin-1 receptor-associated kinase 1 [K04730; EC 2.7.11.1]
  IRAK4 (105805561): interleukin-1 receptor-associated kinase 4 [K04733; EC 2.7.11.1]
  NFKBIA (105821530): NF-kappa-B inhibitor alpha [K04734]
  RELA (105827383): transcription factor p65 isoform X1 [K04735]
  PCNA (105806199): proliferating cell nuclear antigen [K04802]
  IFNAR1 (105820771): interferon alpha/beta receptor 1 [K05130]
  TLR3 (105810089): toll-like receptor 3 [K05401]
  TIRAP (105825733): toll/interleukin-1 receptor domain-containing adapter protein isoform X1 [K05403]
  IL6 (105822445): interleukin-6 [K05405]
  TICAM2 (105822552): TIR domain-containing adapter molecule 2 [K05409]
  TBK1 (105824183): serine/threonine-protein kinase TBK1 [K05410; EC 2.7.11.10]
  IRF3 (105809375): interferon regulatory factor 3 [K05411]
  105827001: interferon alpha [K05414]
  IFNB1 (105827006): interferon beta [K05415]
  SRC (105822028): proto-oncogene tyrosine-protein kinase Src [K05704; EC 2.7.10.2]
  TICAM1 (105811926): TIR domain-containing adapter molecule 1 [K05842]
  CREB1 (105823945): cyclic AMP-responsive element-binding protein 1 [K05870]
  PTK2B (105825274): protein-tyrosine kinase 2-beta [K05871; EC 2.7.10.2]
  HSPG2 (105815659): basement membrane-specific heparan sulfate proteoglycan core protein [K06255]
  RB1 (105813707): retinoblastoma-associated protein [K06618]
  E2F3 (105805737): transcription factor E2F3 isoform X1 [K06620]
  CDKN1A (105812249): cyclin-dependent kinase inhibitor 1 [K06625]
  CCNE2 (105809789): G1/S-specific cyclin-E2 [K06626]
  CCNE1 (105812544): G1/S-specific cyclin-E1 [K06626]
  CCNA1 (105810131): cyclin-A1 [K06627]
  CCNA2 (105815267): cyclin-A2 [K06627]
  IKBKB (105819687): inhibitor of nuclear factor kappa-B kinase subunit beta isoform X1 [K07209; EC 2.7.11.10]
  IKBKG (105824538): NF-kappa-B essential modulator isoform X1 [K07210]
  105821217: inhibitor of nuclear factor kappa-B kinase subunit epsilon isoform X1 [K07211; EC 2.7.11.10]
  KRAS (105807545): GTPase KRas [K07827]
  NRAS (105810591): GTPase NRas [K07828]
  BIRC5 (105824013): baculoviral IAP repeat-containing protein 5 [K08731]
  105807375: cytochrome c [K08738]
  105810555: cytochrome c [K08738]
  105812509: cytochrome c [K08738]
  105815609: cytochrome c [K08738]
  ARAF (105816815): serine/threonine-protein kinase A-Raf [K08845; EC 2.7.11.1]
  105807372: cyclic AMP-responsive element-binding protein 5 isoform X1 [K09047]
  CREB3L2 (105809025): cyclic AMP-responsive element-binding protein 3-like protein 2 [K09048]
  CREB3L1 (105811104): cyclic AMP-responsive element-binding protein 3-like protein 1 [K09048]
  CREB3L3 (105811984): cyclic AMP-responsive element-binding protein 3-like protein 3 [K09048]
  CREB3 (105820021): cyclic AMP-responsive element-binding protein 3 [K09048]
  CREB3L4 (105821904): cyclic AMP-responsive element-binding protein 3-like protein 4 [K09048]
  ATF6B (105817861): cyclic AMP-dependent transcription factor ATF-6 beta isoform X1 [K09049]
  E2F2 (105815699): transcription factor E2F2 [K09389]
  IRF7 (105816570): interferon regulatory factor 7 isoform X1 [K09447]
  CXCL8 (105822820): interleukin-8 [K10030]
  DDB2 (105811078): DNA damage-binding protein 2 [K10140]
  TLR2 (105811134): toll-like receptor 2 [K10159]
  TLR4 (105826455): toll-like receptor 4 [K10160]
  DDB1 (105825046): DNA damage-binding protein 1 [K10610]
  JAK1 (105806352): tyrosine-protein kinase JAK1 [K11217; EC 2.7.10.2]
  JAK3 (105818130): tyrosine-protein kinase JAK3 isoform X1 [K11218; EC 2.7.10.2]
  TYK2 (105807810): non-receptor tyrosine-protein kinase TYK2 [K11219; EC 2.7.10.2]
  STAT1 (105813290): signal transducer and activator of transcription 1-alpha/beta [K11220]
  STAT2 (105817095): signal transducer and activator of transcription 2 [K11221]
  STAT4 (105813277): signal transducer and activator of transcription 4 [K11222]
  105820251: signal transducer and activator of transcription 5A [K11223]
  105820211: signal transducer and activator of transcription 5A-like [K11224]
  STAT6 (105816496): signal transducer and activator of transcription 6 [K11225]
  DDX3X (105809059): ATP-dependent RNA helicase DDX3X isoform X1 [K11594; EC 5.6.2.7]
  EGR2 (105821106): E3 SUMO-protein ligase EGR2 [K12496]
  EGR3 (105825240): early growth response protein 3 isoform X1 [K12497]
  RIGI (105819684): probable ATP-dependent RNA helicase DDX58 [K12646; EC 5.6.2.6]
  IFIH1 (105819577): interferon-induced helicase C domain-containing protein 1 [K12647; EC 5.6.2.6]
  MAVS (105806202): mitochondrial antiviral-signaling protein [K12648]
  TGFB1 (105820566): transforming growth factor beta-1 isoform X1 [K13375]
  TGFB2 (105826908): transforming growth factor beta-2 isoform X1 [K13376]
  TGFB3 (105819930): transforming growth factor beta-3 isoform X1 [K13377]
  SLC10A1 (105819835): sodium/bile acid cotransporter [K14341]
  VDAC3 (105819681): voltage-dependent anion-selective channel protein 3 [K15041]
  YWHAQ (105806742): 14-3-3 protein theta [K16197]
  YWHAZ (105809776): 14-3-3 protein zeta/delta [K16197]
  YWHAB (105821252): 14-3-3 protein beta/alpha [K16197]
  NFATC2 (105820432): nuclear factor of activated T-cells, cytoplasmic 2 isoform X1 [K17332]
  NFATC3 (105823351): nuclear factor of activated T-cells, cytoplasmic 3 [K17333]
  NFATC4 (105812762): nuclear factor of activated T-cells, cytoplasmic 4 isoform X1 [K17334]
  E2F1 (105804948): transcription factor E2F1 [K17454]
  PRKCB (105810946): protein kinase C beta type isoform X1 [K19662; EC 2.7.11.13]
  PRKCG (105809569): protein kinase C gamma type [K19663; EC 2.7.11.13]
  SMAD3 (105821424): mothers against decapentaplegic homolog 3 isoform X1 [K23605]
